8-oxo-(d)GTP detoxification I in Chrysoparadoxa australica
Subsystem of phaeogem Chrysoparadoxa australica, a genome-scale metabolic model of Chrysoparadoxa australica. It holds 3 reactions and 1 gene.

1. RXN-11409
   GTP + 2 hydroxyl radical -> 8-oxo-GTP + H2O  (cytosol)

2. RXN-11410
   dGTP + 2 hydroxyl radical -> 8-oxo-dGTP + H2O  (cytosol)

3. 8-oxo-dGTP diphosphohydrolase (RXN-11396)
   8-oxo-dGTP + H2O -> H+ + 8-oxo-dGMP + diphosphate  (cytosol)
   Genes: C_australica_Contig_324_11_1